# ABC transporters - Ralstonia syzygii subsp. celebesensis
KEGG pathway rsg02010
Organism: Ralstonia syzygii subsp. celebesensis (Prokaryotes > Bacteria > Betaproteobacteria > Ralstonia)
Genes are placed on KEGG's reference pathway by orthology. The organism may not use every step.
Only part of this genome's gene assignments is listed here.
Class: Environmental Information Processing > Membrane transport

Interactions and regulation (reference wiring, genes placed by orthology):
  Sulfate/Thiosulfate is linked to the complex of JK151_11050 [cysA] + cysT (relation type not given).
  Orthophosphate is linked to the complex of pstB + pstA + pstC + pstS (relation type not given).
  Tungstate is linked to JK151_07455 [tupC] (relation type not given).
  Nitrate/Nitrite/Cyanate is linked to the complex of JK151_03480 [nrtC] + ntrB (relation type not given).
  L-Glutamine is linked to the complex of glnQ + glnP + glnH (relation type not given).
  Alkanesulfonate is linked to the complex of JK151_09965 [ssuB]/JK151_11020 [ssuB] + JK151_11005 [ssuA] (relation type not given).
  L-Glutamate/L-Aspartate is linked to the complex of JK151_00440 [gltL] + gltK (relation type not given).
  Lipo-oligosaccharide is linked to JK151_21135 [nodJ] (relation type not given).
  Fe3+ is linked to JK151_15745 [afuC] (relation type not given).
  Molybdate is linked to the complex of JK151_13335 [modC] + modB + modA (relation type not given).
  Lipoprotein is linked to lolD (relation type not given).
  Lipopolysaccharide is linked to the complex of lptB + lptG + lptF (relation type not given).
  Betaine/Choline/L-Proline is linked to JK151_07780 [opuC] (relation type not given).
  L-Valine/L-Leucine/L-Isoleucine is linked to the complex of JK151_13100 [livG] + JK151_22615 [livM] + JK151_13110 [livH] + JK151_17510 [livK] (relation type not given).
  D-Methionine is linked to JK151_02825 [metQ]/JK151_20145 [metQ] (relation type not given).
  Urea is linked to the complex of urtE + urtD + urtC + urtB + urtA (relation type not given).
  Glutathione is linked to the complex of gsiD + gsiC (relation type not given).
  Phospholipid is linked to JK151_15845 [mlaC] (relation type not given).
  Adenosine/Inosine/Uridine is linked to JK151_08695 [nupA] (relation type not given).
  L-Arabinose is linked to the complex of araG + araH (relation type not given).
  D-Xylose is linked to the complex of JK151_22290 [xylG] + xylF (relation type not given).
  AI-2/D-Ribose/D-Xylose is linked to JK151_19525 [rbsA] (relation type not given).
  sn-Glycerol 3-phosphate is linked to the complex of JK151_10360 [ugpC] + ugpE + ugpA + ugpB (relation type not given).
  Glycerol is linked to JK151_00050 [glpT] (relation type not given).

Genes:
  JK151_13100: ABC transporter ATP-binding protein [K01995]
  JK151_13110: branched-chain amino acid ABC transporter permease [K01997]
  JK151_22615: branched-chain amino acid ABC transporter permease [K01998]
  JK151_17510: ABC transporter substrate-binding protein [K01999]
  JK151_15745: ABC transporter ATP-binding protein [K02010; EC 7.2.2.7]
  JK151_13335: ATP-binding cassette domain-containing protein [K02017; EC 7.3.2.5]
  modB (JK151_13330): molybdate transport system permease protein [K02018]
  modA (JK151_22905): molybdate ABC transporter substrate-binding protein [K02020]
  pstB (JK151_20390): phosphate ABC transporter ATP-binding protein PstB [K02036; EC 7.3.2.1]
  pstC (JK151_20400): phosphate transport system permease protein [K02037]
  pstA (JK151_20395): phosphate transport system permease protein [K02038]
  pstS (JK151_02455): phosphate transport system substrate-binding protein [K02040]
  pstS (JK151_20405): phosphate transport system substrate-binding protein [K02040]
  JK151_11050: sulfate ABC transporter ATP-binding protein [K02045; EC 7.3.2.3]
  cysT (JK151_11040): sulfate/thiosulfate transport system permease protein [K02046]
  JK151_02825: MetQ/NlpA family lipoprotein [K02073]
  JK151_20145: MetQ/NlpA family ABC transporter substrate-binding protein [K02073]
  JK151_00580: ABC transporter ATP-binding protein/permease [K02471]
  ugpB (JK151_10345): sn-glycerol 3-phosphate transport system substrate-binding protein [K05813]
  ugpA (JK151_10350): sn-glycerol 3-phosphate transport system permease protein [K05814]
  ugpE (JK151_10355): sn-glycerol 3-phosphate transport system permease protein [K05815]
  JK151_10360: sn-glycerol-3-phosphate import ATP-binding protein UgpC [K05816; EC 7.6.2.10]
  JK151_07780: ABC transporter permease subunit [K05845]
  JK151_07455: energy-coupling factor ABC transporter ATP-binding protein [K06857; EC 7.3.2.6]
  lptB (JK151_03325): LPS export ABC transporter ATP-binding protein [K06861; EC 7.5.2.5]
  lptF (JK151_17450): lipopolysaccharide export system permease protein [K07091]
  JK151_15845: phospholipid-binding protein MlaC [K07323]
  JK151_21135: ABC transporter permease [K09694]
  lolD (JK151_09530): lipoprotein-releasing system ATP-binding protein [K09810; EC 7.6.2.-]
  gltK (JK151_00445): glutamate/aspartate transport system permease protein [K10002]
  JK151_00440: amino acid ABC transporter ATP-binding protein [K10004; EC 7.4.2.1]
  glnH (JK151_12960): glutamine transport system substrate-binding protein [K10036]
  glnP (JK151_12965): glutamine transport system permease protein [K10037]
  glnQ (JK151_12970): glutamine ABC transporter ATP-binding protein GlnQ [K10038; EC 7.4.2.1]
  JK151_19525: sugar ABC transporter ATP-binding protein [K10441; EC 7.5.2.7]
  araH (JK151_14760): L-arabinose transport system permease protein [K10538]
  araG (JK151_14765): L-arabinose ABC transporter ATP-binding protein AraG [K10539; EC 7.5.2.12]
  xylF (JK151_22285): D-xylose transport system substrate-binding protein [K10543]
  JK151_22290: xylose ABC transporter ATP-binding protein [K10545; EC 7.5.2.10]
  msbA (JK151_08560): lipid A export permease/ATP-binding protein MsbA [K11085; EC 7.5.2.6]
  lptG (JK151_17455): lipopolysaccharide export system permease protein [K11720]
  urtA (JK151_12670): urea transport system substrate-binding protein [K11959]
  urtB (JK151_12665): urea transport system permease protein [K11960]
  urtC (JK151_12660): urea transport system permease protein [K11961]
  urtD (JK151_12655): urea transport system ATP-binding protein [K11962]
  urtE (JK151_12650): urea transport system ATP-binding protein [K11963]
  gsiC (JK151_11210): glutathione transport system permease protein [K13890]
  gsiD (JK151_11215): glutathione transport system permease protein [K13891]
  JK151_09800: ABC transporter substrate-binding protein [K13893]
  JK151_11815: ABC transporter ATP-binding protein [K14698; EC 7.-.-.-]
  JK151_11005: aliphatic sulfonate ABC transporter substrate-binding protein [K15553]
  JK151_09965: ABC transporter ATP-binding protein [K15555; EC 7.6.2.14]
  JK151_11020: ATP-binding cassette domain-containing protein [K15555; EC 7.6.2.14]
  ntrB (JK151_03475): nitrate/nitrite transport system permease protein [K15577]
  JK151_03480: ABC transporter ATP-binding protein [K15578; EC 7.3.2.4]
  JK151_00050: ABC transporter ATP-binding protein [K17325]
  JK151_19705: ABC transporter ATP-binding protein [K18893]
  JK151_10995: sulfate ABC transporter substrate-binding protein [K23163]
  JK151_08695: ABC transporter ATP-binding protein [K23537]
  JK151_00470: ABC transporter ATP-binding protein/permease [K24821]
